Pentose and glucuronate interconversions in unclassified Bacteroides (metagenomic species pangenome msp_0485)
Subsystem of Gut microbiome atlas model msp_0485, a genome-scale metabolic model of unclassified Bacteroides (metagenomic species pangenome msp_0485). It holds 20 reactions.
The model file names no subsystems; reactions are grouped by the subsystem or pathway that their identifiers have in BiGG, VMH, KEGG or MetaCyc, so a group may be only a fragment of its pathway.

reaction | equation | compartment | EC | gene rule | PMID
2,5-dioxopentanoate:NADP+ 5-oxidoreductase | H2O + NADP + 2,5-Dioxopentanoate => NADPH + 2-Oxoglutarate + 2 H+ | cytosol | 1.2.1.26 | - | -
UDPglucose:NAD+ oxidoreductase | H2O + 2 NAD + UDP-glucose => 2 NADH + 3 H+ + UDPglucuronate | cytosol | 1.1.1.22 | - | -
D-xylose:NADP+ 1-oxidoreductase | NADP + Xylose <=> NADPH + H+ + D-Xylonolactone | cytosol | 1.1.1.179 | - | -
D-Xylose ketol-isomerase | Xylose <=> D-Lyxulose | cytosol | 5.3.1.5 | - | -
ATP:D-xylulose 5-phosphotransferase | ATP + D-Lyxulose => ADP + D-Xylulose5-phosphate | cytosol | 2.7.1.17 | - | -
L-ribulose-5-phosphate 4-epimerase | L-ribulose-5-phosphate <=> D-Xylulose5-phosphate | cytosol | 5.1.3.4 | - | -
D-Glucuronate ketol-isomerase | Glucuronate <=> D-Fructuronate | cytosol | 5.3.1.12 | - | -
ATP:D-ribulose 5-phosphotransferase | ATP + D-Ribulose => ADP + D-Ribulose5-phosphate | cytosol | 2.7.1.16, 2.7.1.47 | - | -
D-Altronate hydro-lyase | D-Altronate => H2O + 2-keto-3-deoxygluconate | cytosol | 4.2.1.7 | - | -
L-Arabinose ketol-isomerase | L-Arabinose <=> L-Ribulose | cytosol | 5.3.1.4 | - | -
ATP:L-ribulose 5-phosphotransferase | ATP + L-Ribulose => ADP + L-ribulose-5-phosphate | cytosol | 2.7.1.16 | - | -
ATP:L-rhamnulose 1-phosphotransferase | ATP + L-Lyxulose <=> ADP + L-Xylulose 1-phosphate | cytosol | 2.7.1.5 | - | -
L-Xylulose 1-phosphate lactaldehyde-lyase | L-Xylulose 1-phosphate => Glycerone-phosphate + Glycolaldehyde | cytosol | 4.1.2.19 | - | -
D-Altronate:NAD+ 3-oxidoreductase | NAD + D-Altronate <=> NADH + H+ + D-Tagaturonate | cytosol | 1.1.1.58 | - | -
D-Galacturonate ketol-isomerase | D-Galacturonate <=> D-Tagaturonate | cytosol | 5.3.1.12 | - | -
4-(4-Deoxy-alpha-D-gluc-4-enuronosyl)-D-galacturonate lyase | 4-(4-Deoxy-alpha-D-gluc-4-enuronosyl)-D-galacturonate => 2 5-Dehydro-4-deoxy-D-glucuronate | cytosol | 4.2.2.6 | - | -
5-Dehydro-4-deoxy-D-glucuronate ketol-isomerase | 5-Dehydro-4-deoxy-D-glucuronate <=> 2,5-Diketo-3-deoxy-D-gluconate | cytosol | 5.3.1.17 | - | -
2-Dehydro-3-deoxy-D-gluconate:NAD+ 5-oxidoreductase | NADH + H+ + 2,5-Diketo-3-deoxy-D-gluconate => NAD + 2-keto-3-deoxygluconate | cytosol | 1.1.1.125, 1.1.1.127 | - | -
D-mannonate hydro-lyase | D-Mannonate => H2O + 2-keto-3-deoxygluconate | cytosol | 4.2.1.8 | - | -
rxn05122 | H2O + Digalacturonate => 2 D-Galacturonate | cytosol | 3.2.1.67 | - | -